Purine nucleoside salvage in Parafrankia irregularis

Class: Purine metabolism. Proteins placed by automatic annotation (unreviewed entries).

Member: purine-nucleoside phosphorylase (EC 2.4.2.1). Genes: Ga0074812_12617 (A0A0S4QWS4)
  a purine D-ribonucleoside + phosphate = a purine nucleobase + alpha-D-ribose 1-phosphate [RHEA:19805]
Member: purine-nucleoside phosphorylase (EC 2.4.2.1). Genes: Ga0074812_102458 (A0A0S4QFY9)
  a purine 2'-deoxy-D-ribonucleoside + phosphate = a purine nucleobase + 2-deoxy-alpha-D-ribose 1-phosphate [RHEA:36431]
